DNA replication in Clavibacter lycopersici

Class: Genetic information processing. Proteins placed by automatic annotation (unreviewed entries).

Member: ribonucleoside-diphosphate reductase (EC 1.17.4.1). Genes: DZG00_08010 (A0A399T5L8), DZG00_08015 (A0A399TC25)
  a 2'-deoxyribonucleoside 5'-diphosphate + [thioredoxin]-disulfide + H2O = a ribonucleoside 5'-diphosphate + [thioredoxin]-dithiol [RHEA:23252]
